One subsystem of 52773.3 (emmamglass/Bacterial_Pathogens_GENRE_Database), a genome-scale metabolic model of Schaalia meyeri: 11 reactions and 15 genes.
The model file names no subsystems; reactions are grouped by the subsystem or pathway that their identifiers have in BiGG, VMH, KEGG or MetaCyc, so a group may be only a fragment of its pathway.
Identifiers like slau:SLA_1544 are KEGG genes, often of other species, which seem to stand in for this genome's matching genes.

- L-Asparagine + H2O -> NH3 + L-Aspartate in the cytosol. ASNN (EC 3.5.1.1, 3.5.1.38), encoded by slau:SLA_1544 or amy:ADJ76_05465.
- L-Aspartate <-> NH3 + Fumarate in the cytosol. L-Aspartate ammonia-lyase (EC 3.5.1.38, 4.3.1.1), encoded by amy:ADJ76_03640.
- L-Argininosuccinate <-> L-Arginine + Fumarate in the cytosol. 2-(Nomega-L-arginino)succinate arginine-lyase (fumarate-forming) (EC 4.3.2.1), encoded by amy:ADJ76_03545.
- ATP + L-Aspartate + Citrulline -> L-Argininosuccinate + PPi + AMP + 2 H+ in the cytosol. ARGSS (EC 6.3.4.5), encoded by amy:ADJ76_03555.
- 2-Oxoglutarate + L-Aspartate <-> L-Glutamate + Oxaloacetate in the cytosol. 2-oxoglutarate-glutamate aminotransferase (EC 2.6.1.1), encoded by amy:ADJ76_06035.
- H2O + NADP + L-Glutamate <-> NH3 + 2-Oxoglutarate + NADPH + H+ in the cytosol. Glutamate Dehydrogenase 2 (EC 1.4.1.3, 1.4.1.4), encoded by amy:ADJ76_01430 or tnu:BD01_1683 or fia:NA23_10135.
- NADP + 2 L-Glutamate <-> NADPH + 2-Oxoglutarate + L-Glutamine + H+ in the cytosol. GOGAT (EC 1.4.1.13), encoded by tnu:BD01_1683 or fia:NA23_10135.
- L-Glutamine + D-fructose-6-phosphate <-> D-Glucosamine phosphate + L-Glutamate in the cytosol. Glucosamine--Fructose-6-Phosphate Aminotransferase (Isomerizing) (EC 2.6.1.16), encoded by amy:ADJ76_00550.
- ATP + NH3 + L-Glutamate -> ADP + Phosphate + L-Glutamine + H+ in the cytosol. Glutamate-Ammonia Ligase (EC 6.3.1.2), encoded by amy:ADJ76_02965 or amy:ADJ76_01245 or amy:ADJ76_02690.
- H2O + L-Glutamine -> NH3 + L-Glutamate in the cytosol. GLUN (EC 3.5.1.2, 3.5.1.38, 6.3.5.4), encoded by bne:DA69_10000 or haxi:HAALTHF_04080n.
- 1-Pyrroline-5-carboxylate + 2 H2O + NAD <-> NADH + L-Glutamate + H+ in the cytosol. (S)-1-Pyrroline-5-Carboxylate:Nad+ Oxidoreductase (EC 1.5.1.12), no gene assigned.

Subsystem: Alanine, aspartate and glutamate metabolism